One subsystem of Path2Models BMID000000141976, a genome-scale metabolic model of Streptomyces flavogriseus (strain ATCC 33331 / DSM 40990 / IAF-45CD): 17 reactions and 34 genes.
The model assigns no subsystems; reactions are grouped by the KEGG pathway of their KEGG reaction, so a group may be only a fragment of its pathway. Arrows are two-way because the pipeline did not curate directions.

1. Succinate-semialdehyde:NADP+ oxidoreductase, EC 1.2.1.16, 1.2.1.79
   2 H(+) + succinate(2-) + NADPH <-> 4-oxobutanoate + H2O + NADP(+)  (intracellular)
   Genes: Sfla_2447 or Sfla_5995 or MetaCyc_GI5Y_6083_MONOMER

2. Succinate-semialdehyde:NAD+ oxidoreductase, EC 1.2.1.16, 1.2.1.24
   2 H(+) + NADH(2-) + succinate(2-) <-> 4-oxobutanoate + H2O + NAD(+)  (intracellular)
   Genes: Sfla_2447 or Sfla_5995

3. 3,4-dihydroxyphenylethyleneglycol:NAD+ oxidoreductase, EC 1.1.1.1
   3,4-dihydroxyphenylethyleneglycol + NAD(+) <-> H(+) + NADH(2-) + 3,4-dihydroxymandelaldehyde  (intracellular)
   Genes: Sfla_0508 or Sfla_0751 or MetaCyc_GI5Y_6621_MONOMER or MetaCyc_GI5Y_139_MONOMER or MetaCyc_GI5Y_226_MONOMER or MetaCyc_GI5Y_274_MONOMER or MetaCyc_GI5Y_754_MONOMER or MetaCyc_GI5Y_1325_MONOMER or MetaCyc_GI5Y_1479_MONOMER or MetaCyc_GI5Y_2035_MONOMER or MetaCyc_GI5Y_2808_MONOMER or MetaCyc_GI5Y_3312_MONOMER or MetaCyc_GI5Y_3343_MONOMER or MetaCyc_GI5Y_4483_MONOMER or MetaCyc_GI5Y_5199_MONOMER or MetaCyc_GI5Y_5217_MONOMER or MetaCyc_GI5Y_6271_MONOMER or MetaCyc_GI5Y_6343_MONOMER

4. 4-Hydroxyphenylethanol:NAD+ oxidoreductase, EC 1.1.1.1, 1.1.1.90
   H(+) + NADH(2-) + (4-hydroxyphenyl)acetaldehyde <-> 2-(4-hydroxyphenyl)ethanol + NAD(+)  (intracellular)
   Genes: Sfla_6112 or MetaCyc_GI5Y_6621_MONOMER or MetaCyc_GI5Y_139_MONOMER or MetaCyc_GI5Y_226_MONOMER or MetaCyc_GI5Y_274_MONOMER or MetaCyc_GI5Y_754_MONOMER or MetaCyc_GI5Y_1325_MONOMER or MetaCyc_GI5Y_1479_MONOMER or MetaCyc_GI5Y_2035_MONOMER or MetaCyc_GI5Y_2808_MONOMER or MetaCyc_GI5Y_3312_MONOMER or MetaCyc_GI5Y_3343_MONOMER or MetaCyc_GI5Y_4483_MONOMER or MetaCyc_GI5Y_5199_MONOMER or MetaCyc_GI5Y_5217_MONOMER or MetaCyc_GI5Y_6271_MONOMER or MetaCyc_GI5Y_6343_MONOMER

5. 3-Maleylpyruvate cis-trans-isomerase, EC 5.2.1.2, 5.2.1.4
   3-maleylpyruvate <-> 3-fumarylpyruvate  (intracellular)
   Genes: Sfla_4872

6. Homogentisate:oxygen 1,2-oxidoreductase (decyclizing), EC 1.13.11.5
   H(+) + 4-maleylacetoacetate <-> homogentisate + dioxygen  (intracellular)
   Genes: Sfla_5116 or MetaCyc_GI5Y_5193_MONOMER

7. 4-Hydroxyphenylpyruvate:oxygen oxidoreductase (hydroxylating,decarboxylating), EC 1.13.11.27
   CO(2) + homogentisate <-> 3-(4-hydroxyphenyl)pyruvate + dioxygen  (intracellular)
   Genes: Sfla_3969 or MetaCyc_GI5Y_4027_MONOMER

8. L-tyrosine:2-oxoglutarate aminotransferase, EC 2.6.1.1, 2.6.1.5, 2.6.1.57, 2.6.1.9
   2-oxoglutarate + L-tyrosine zwitterion <-> 3-(4-hydroxyphenyl)pyruvate + L-glutamate  (intracellular)
   Genes: Sfla_3129 or Sfla_4769

9. L-Tyrosine:oxygen oxidoreductase (deaminating), EC 1.4.3.2
   H(+) + H2O + dioxygen + L-tyrosine zwitterion <-> H(+) + NH4(+) + 3-(4-hydroxyphenyl)pyruvate + hydrogen peroxide  (intracellular)
   Genes: Sfla_3129 or Sfla_4769

10. L-tyrosine:pyruvate aminotransferase, EC 2.6.1.58
   pyruvate + L-tyrosine zwitterion <-> 3-(4-hydroxyphenyl)pyruvate + L-alanine zwitterion  (intracellular)
   Genes: Sfla_3129 or Sfla_4769

11. 3,4-dihydroxy-L-phenylalanine:oxygen oxidoreductase, EC 1.10.3.-, 1.10.3.1, 1.14.18.1
   2 L-dopa zwitterion + dioxygen <-> 2 L-dopaquinone zwitterion + 2 H2O  (intracellular)
   Genes: MetaCyc_GI5Y_6051_MONOMER

12. R03672
   L-Dopachrome + L-dopa zwitterion <-> L-dopaquinone zwitterion + leucodopachrome  (intracellular)

13. R02962
   H(+) + leucodopachrome <-> L-dopaquinone zwitterion  (intracellular)

14. 1,2-Benzenediol:oxygen oxidoreductase, EC 1.10.3.1, 1.14.18.1
   dioxygen + 2 L-tyrosine zwitterion <-> 2 L-dopa zwitterion  (intracellular)
   Genes: MetaCyc_GI5Y_6051_MONOMER

15. 5-Carboxymethyl-2-hydroxymuconate delta2,delta4-2-oxo,delta3-isomerase, EC 5.3.3.10
   (3E)-5-oxopent-3-ene-1,2,5-tricarboxylate <-> 5-Carboxy-2-oxohept-3-enedioate  (intracellular)
   Genes: Sfla_4614

16. 4-fumarylacetoacetate fumarylhydrolase, EC 3.7.1.2
   H2O + 4-fumarylacetoacetate(2-) <-> H(+) + acetoacetate + fumarate(2-)  (intracellular)
   Genes: Sfla_2608 or MetaCyc_GI5Y_2629_MONOMER or MetaCyc_GI5Y_6446_MONOMER

17. R03674, EC 1.14.18.1
   H(+) + L-Dopachrome <-> CO(2) + 5,6-dihydroxyindole  (intracellular)

Genes: Sfla_3969, MetaCyc_GI5Y_4027_MONOMER, Sfla_2447, Sfla_5995, MetaCyc_GI5Y_6083_MONOMER, Sfla_0508, Sfla_0751, MetaCyc_GI5Y_6621_MONOMER, MetaCyc_GI5Y_139_MONOMER, MetaCyc_GI5Y_226_MONOMER, MetaCyc_GI5Y_274_MONOMER, MetaCyc_GI5Y_754_MONOMER, MetaCyc_GI5Y_1325_MONOMER, MetaCyc_GI5Y_1479_MONOMER, MetaCyc_GI5Y_2035_MONOMER, MetaCyc_GI5Y_2808_MONOMER, MetaCyc_GI5Y_3312_MONOMER, MetaCyc_GI5Y_3343_MONOMER, MetaCyc_GI5Y_4483_MONOMER, MetaCyc_GI5Y_5199_MONOMER, MetaCyc_GI5Y_5217_MONOMER, MetaCyc_GI5Y_6271_MONOMER, MetaCyc_GI5Y_6343_MONOMER, Sfla_4872, Sfla_5116, MetaCyc_GI5Y_5193_MONOMER, Sfla_4614, Sfla_6112, Sfla_3129, Sfla_4769, Sfla_2608, MetaCyc_GI5Y_2629_MONOMER, MetaCyc_GI5Y_6446_MONOMER, MetaCyc_GI5Y_6051_MONOMER

Subsystem: Tyrosine metabolism